# Virion - Ebolavirus, Lyssavirus and Morbillivirus - Oncorhynchus mykiss (rainbow trout)
KEGG pathway omy03265
Organism: Oncorhynchus mykiss (rainbow trout) (Eukaryotes > Animals > Fishes > other Teleostei)
Projected from a reference pathway through KEGG orthologs, so not all of it need apply to this organism.
Class: Genetic Information Processing > Information processing in viruses

## Genes
- 110486699: tumor necrosis factor receptor superfamily member 16 [K02583]
- ngfrb (110491742): nerve growth factor receptor b [K02583]
- nradd (110505609): tumor necrosis factor receptor superfamily member 16 isoform X1 [K02583]
- 110538653: tumor necrosis factor receptor superfamily member 16-like [K02583]
- 100136105: complement receptor-like precursor [K04007]
- 110532574: membrane cofactor protein isoform X1 [K04007]
- 118966083: membrane cofactor protein-like isoform X1 [K04007]
- 110496971: acetylcholine receptor subunit alpha [K04803]
- 110520121: acetylcholine receptor subunit alpha isoform X1 [K04803]
- 110495975: neural cell adhesion molecule 2 isoform X1 [K06491]
- 110503959: neural cell adhesion molecule 1 isoform X1 [K06491]
- ncam1b (110507799): neural cell adhesion molecule 1b isoform X2 [K06491]
- ncam3 (110519923): neural cell adhesion molecule 1 isoform X2 [K06491]
- ncam2a (110527591): neural cell adhesion molecule 2 isoform X1 [K06491]
- 110533530: neural cell adhesion molecule 1 isoform X8 [K06491]
- ncam1a (110537610): neural cell adhesion molecule 1 isoform X1 [K06491]
- 110538661: neural cell adhesion molecule 1 isoform X1 [K06491]
- cd209a (101268958): CD209 antigen-like protein A [K06563]
- 110513002: CD209 antigen-like protein B isoform X1 [K06563]
- 110517443: CD209 antigen-like protein C [K06563]
- 110519670: CD209 antigen-like protein E isoform X1 [K06563]
- 110523178: CD209 antigen-like protein C [K06563]
- 118936797: C-type lectin domain family 4 member M-like [K06563]
- 118936848: CD209 antigen-like protein C [K06563]
- 118936941: CD209 antigen-like protein E isoform X1 [K06563]
- 110508505: nectin-4 isoform X1 [K06593]
- 110530562: nectin-4 [K06593]
- 110508551: Niemann-Pick C1 protein [K12385]
- npc1 (110530510): Niemann-Pick C1 protein [K12385]
